Xylan degradation in Promicromonospora citrea

Class: Glycan degradation. Proteins placed by automatic annotation (unreviewed entries).

Other members. Genes: GCM10010102_35520 (A0A8H9GN48)
